Organism: Lolium perenne
Source: MapMan bin assignment (PLAZA 5.0)

SYP5-group component (2):
V3.Lp_chr6_0G1934, V3.Lp_chr4_0G27662

SYP6-group component (2):
V3.Lp_chr4_0G12092, V3.Lp_chr3_0G25340

SYP7-group component (2):
V3.Lp_chr2_0G110, V3.Lp_chr5_0G11682

Bs14-group component (2):
V3.Lp_chr6_0G19242 V3.Lp_chr7_0.1G4750

SFT12-group component (1):
V3.Lp_chr2_0G6152

MapMan bin: Vesicle trafficking > post-Golgi trafficking > target membrane fusion > membrane fusion complexes > Qc-type SNARE components
Identifier: 22.3.5.1.4
Parent bin: Vesicle trafficking > post-Golgi trafficking > target membrane fusion > membrane fusion complexes
Child terms with annotated genes: Vesicle trafficking > post-Golgi trafficking > target membrane fusion > membrane fusion complexes > Qc-type SNARE components > SYP5-group component (2); Vesicle trafficking > post-Golgi trafficking > target membrane fusion > membrane fusion complexes > Qc-type SNARE components > SYP6-group component (2); Vesicle trafficking > post-Golgi trafficking > target membrane fusion > membrane fusion complexes > Qc-type SNARE components > SYP7-group component (2); Vesicle trafficking > post-Golgi trafficking > target membrane fusion > membrane fusion complexes > Qc-type SNARE components > Bs14-group component (2); Vesicle trafficking > post-Golgi trafficking > target membrane fusion > membrane fusion complexes > Qc-type SNARE components > SFT12-group component (1)
